# Mismatch repair - Stenotrophomonas indicatrix
KEGG pathway sinc03430
Organism: Stenotrophomonas indicatrix (Prokaryotes > Bacteria > other Gammaproteobacteria > Stenotrophomonas)
The steps and any description are KEGG's general ones. This genome's genes are matched to them by orthology.
Class: Genetic Information Processing > Replication and repair

DNA mismatch repair (MMR) is a highly conserved biological pathway that plays a key role in maintaining genomic stability. MMR corrects DNA mismatches generated during DNA replication, thereby preventing mutations from becoming permanent in dividing cells. MMR also suppresses homologous recombination and was recently shown to play a role in DNA damage signaling. Defects in MMR are associated with genome-wide instability, predisposition to certain types of cancer including HNPCC, resistance to certain chemotherapeutic agents, and abnormalities in meiosis and sterility in mammalian systems. The Escherichia coli MMR pathway has been extensively studied and is well characterized. In E. coli, the mismatch-activated MutS-MutL-ATP complex licenses MutH to incise the nearest unmethylated GATC sequence. UvrD and an exonuclease generate a gap. This gap is filled by pol III and DNA ligase. The GATC sites are then methylated by Dam. Several human MMR proteins have been identified based on their homology to E. coli MMR proteins. These include human homologs of MutS and MutL. Although E. coli MutS and MutL proteins are homodimers, human MutS and MutL homologs are heterodimers. The role of hemimethylated dGATC sites as a signal for strand discrimination is not conserved from E. coli to human. Human MMR is presumed to be nick-directed in vivo, and is thought to discriminate daughter and template strands using a strand-specific nick.

## Genes
  mutS (DAIF1_12390): DNA mismatch repair protein MutS [K03555]
  mutL (DAIF1_28570): DNA mismatch repair protein MutL [K03572]
  recB_1 (DAIF1_10860): RecBCD enzyme subunit RecB [K03657; EC 5.6.2.4]
  uvrD (DAIF1_40900): DNA helicase II [K03657; EC 5.6.2.4]
  sbcB (DAIF1_27000): exodeoxyribonuclease I [K01141; EC 3.1.11.1]
  xseA (DAIF1_28620): exodeoxyribonuclease 7 large subunit [K03601; EC 3.1.11.6]
  xseB (DAIF1_30140): exodeoxyribonuclease 7 small subunit [K03602; EC 3.1.11.6]
  recJ (DAIF1_19890): single-stranded-DNA-specific exonuclease RecJ [K07462; EC 3.1.-.-]
  DAIF1_10760: single-stranded DNA-binding protein [K03111]
  dnaE (DAIF1_13340): DNA polymerase III subunit alpha [K02337; EC 2.7.7.7]
  dnaN (DAIF1_00020): beta sliding clamp [K02338; EC 2.7.7.7]
  ruvB_1 (DAIF1_09250): holliday junction ATP-dependent DNA helicase RuvB [K02343; EC 2.7.7.7]
  holA (DAIF1_30320): DNA polymerase III subunit delta [K02340; EC 2.7.7.7]
  DAIF1_09470: DNA polymerase III, delta subunit [K02341; EC 2.7.7.7]
  dnaQ_1 (DAIF1_09120): DNA polymerase III subunit epsilon [K02342; EC 2.7.7.7]
  dnaQ_2 (DAIF1_40950): DNA polymerase III subunit epsilon [K02342; EC 2.7.7.7]
  holC (DAIF1_05980): DNA polymerase III subunit chi [K02339; EC 2.7.7.7]
  ligA_1 (DAIF1_26820): DNA ligase [K01972; EC 6.5.1.2]
